Organism: Mycoplasmopsis maculosa. Proteins placed by automatic annotation (unreviewed entries).

Sub-pathway: glycine from L-serine
Step 1 of 1: glycine hydroxymethyltransferase (EC 2.1.2.1). Genes: MCYN0465 (NCTC10168_00377, A0A449B4G1)
  (6R)-5,10-methylene-5,6,7,8-tetrahydrofolate + glycine + H2O = (6S)-5,6,7,8-tetrahydrofolate + L-serine [RHEA:15481]

Pathway: glycine biosynthesis (amino-acid biosynthesis) in Mycoplasmopsis maculosa.
